L-threonine biosynthesis in Companilactobacillus paralimentarius DSM 13238 = JCM 10415

Class: Amino-acid biosynthesis. Proteins placed by automatic annotation (unreviewed entries).

Sub-pathway: L-threonine from L-aspartate
Step 1 of 5: aspartate kinase (EC 2.7.2.4). Genes: FD33_GL000911 (A0A0R1PA85)
  L-aspartate + ATP = 4-phospho-L-aspartate + ADP [RHEA:23776]
Step 2 of 5: aspartate-semialdehyde dehydrogenase (EC 1.2.1.11). Genes: asd (FD33_GL000918, A0A0R1PFM9)
  L-aspartate 4-semialdehyde + phosphate + NADP(+) = 4-phospho-L-aspartate + NADPH + H(+) [RHEA:24284]
